RNA biosynthesis > DNA-dependent RNA polymerase (Pol) complexes > regulatory subunits > subunit 7
Arabidopsis thaliana, MapMan bin assignment (Mercator4 X4, Ensembl Plants 39)

Identifier: 15.1.6.5
Parent bin: RNA biosynthesis > DNA-dependent RNA polymerase (Pol) complexes > regulatory subunits

Genes assigned to this bin (4):
AT4G14520, NRPB7, NRPD7, NRPE7
